Pyrimidine catabolism in Corynebacterium kroppenstedtii DNF00591
Subsystem of AGORA2 Corynebacterium kroppenstedtii DNF00591, a genome-scale metabolic model of Corynebacterium kroppenstedtii DNF00591, version 2.01. It holds 4 reactions and 3 genes.

reaction | equation | compartment | EC | gene rule | PMID
Cytidine Deaminase | Cytidine + H2O + H+ → Ammonium + Uridine | cytosol | 3.5.4.5 | Corynebacterium_kroppenstedtii_DNF00591__.RAST.CDS.60 | -
Deoxycytidine Deaminase | Deoxycytidine + H2O + H+ → Deoxyuridine + Ammonium | cytosol | 3.5.4.5 | Corynebacterium_kroppenstedtii_DNF00591__.RAST.CDS.60 | -
DUTP Diphosphatase | dUTP + H2O → dUMP + H+ + Diphosphate | cytosol | 3.6.1.-, 3.6.1.23, 3.6.1.9 | Corynebacterium_kroppenstedtii_DNF00591__.RAST.CDS.409 | -
Thymidine Phosphorylase | phosphate + Thymidine ⇌ 2-Deoxy-D-ribose 1-phosphate + Thymine | cytosol | 2.4.2.2, 2.4.2.4 | Corynebacterium_kroppenstedtii_DNF00591__.RAST.CDS.59 | -